CDP-diacylglycerol biosynthesis in 'Catharanthus roseus' aster yellows phytoplasma

Class: Phospholipid metabolism. Proteins placed by automatic annotation (unreviewed entries).

Sub-pathway: CDP-diacylglycerol from sn-glycerol 3-phosphate
Step 3 of 3: phosphatidate cytidylyltransferase (EC 2.7.7.41). Genes: EXT02_02215 (A0A4P6MDF6)
  a 1,2-diacyl-sn-glycero-3-phosphate + CTP + H(+) = a CDP-1,2-diacyl-sn-glycerol + diphosphate [RHEA:16229]
